Organism: Erythrobacter mangrovi. Proteins placed by automatic annotation (unreviewed entries).

Sub-pathway: sirohydrochlorin from precorrin-2
Step 1 of 1: precorrin-2 dehydrogenase (EC 1.3.1.76). Genes: HQR01_01115 (A0A7D4BER6)
  precorrin-2 + NAD(+) = sirohydrochlorin + NADH + 2 H(+) [RHEA:15613]

Not placed at a step:
Other members. Genes: cobA (HQR01_12900, A0A7D3XC71), cobA (HQR01_01310, A0A7D3XN67)

Pathway: siroheme biosynthesis (porphyrin-containing compound metabolism) in Erythrobacter mangrovi.
